A KEGG organism pathway
Organism: Caproicibacter fermentans (Prokaryotes > Bacteria > Clostridia > Caproicibacter)
Genes are placed on KEGG's reference pathway by orthology. The organism may not use every step.

## Genes
  secG (HCR03_03615): preprotein translocase subunit SecG [K03075]
  HCR03_05515: protein translocase subunit SecD [K03072]
  secF (HCR03_05510): protein translocase subunit SecF [K03074]
  yajC (HCR03_02685): preprotein translocase subunit YajC [K03210]
  HCR03_12130: YidC/Oxa1 family membrane protein insertase [K03217]
  secA (HCR03_12590): preprotein translocase subunit SecA [K03070; EC 7.4.2.8]
  ffh (HCR03_05045): signal recognition particle protein [K03106; EC 3.6.5.4]
  ffs (HCR03_06390): signal recognition particle sRNA small type [K01983]
  ftsY (HCR03_02115): signal recognition particle-docking protein FtsY [K03110]
  lepB (HCR03_03265): signal peptidase I [K03100; EC 3.4.21.89]
  lepB (HCR03_03270): signal peptidase I [K03100; EC 3.4.21.89]
  lspA (HCR03_00825): signal peptidase II [K03101; EC 3.4.23.36]

The pathway described above: Protein export - Caproicibacter fermentans
KEGG pathway cfem03060
Class: Genetic Information Processing > Folding, sorting and degradation

The protein export is the active transport of proteins from the cytoplasm to the exterior of the cell, or to the periplasmic compartment in Gram-negative bacteria. The sec dependent pathway is the general protein export system that transports newly synthesized proteins into or across the cell membrane. The translocation channel is formed from a conserved trimeric membrane protein complex, called the Sec61/SecY complex. The twin-arginine translocation (Tat) pathway is another protein transport system that transports folded proteins in bacteria, archaea, and chloroplasts. Many Tat systems comprise three functionally different membrane proteins, TatA, TatB, and TatC, but TatA and TatE seem to have overlapping functions, with TatA having by far the more important role.
